Pathway: Propanoate metabolism - Chlamydia gallinacea
KEGG pathway cgz00640
Organism: Chlamydia gallinacea (Prokaryotes > Bacteria > Chlamydiota > Chlamydia)
Projected from a reference pathway through KEGG orthologs, so not all of it need apply to this organism.
Class: Metabolism > Carbohydrate metabolism

## Reactions
  Thiamin diphosphate + 2-Oxobutanoate => 2-(alpha-Hydroxypropyl)thiamine diphosphate. 2-Oxobutanoate + Thiamin diphosphate <=> 2-(alpha-Hydroxypropyl)thiamine diphosphate + CO2 (R10996, EC 1.2.4.4). Catalysed by 2-oxoisovalerate dehydrogenase E1 component: M787_003450.
  2-(alpha-Hydroxypropyl)thiamine diphosphate + Enzyme N6-(lipoyl)lysine <=> Enzyme N6-(S-propyldihydrolipoyl)lysine + Thiamin diphosphate (R10997, EC 1.2.4.4). Catalysed by 2-oxoisovalerate dehydrogenase E1 component: M787_003450.
  Enzyme N6-(dihydrolipoyl)lysine => Enzyme N6-(lipoyl)lysine. Enzyme N6-(dihydrolipoyl)lysine + NAD+ <=> Enzyme N6-(lipoyl)lysine + NADH + H+ (R07618, EC 1.8.1.4). Catalysed by dihydrolipoyl dehydrogenase: M787_001505.
  Acetyl-CoA => Malonyl-CoA. ATP + Acetyl-CoA + HCO3- <=> ADP + Orthophosphate + Malonyl-CoA (R00742, EC 6.4.1.2). Catalysed by acetyl-CoA carboxylase, biotin carboxylase subunit: M787_004515; acetyl-CoA carboxylase carboxyl transferase subunit alpha: M787_003685; acetyl-CoA carboxylase carboxyl transferase subunit beta: M787_003520; acetyl-CoA carboxylase biotin carboxyl carrier protein: M787_004510.
  Succinate <=> Succinyl-CoA. ATP + Succinate + CoA <=> ADP + Orthophosphate + Succinyl-CoA (R00405, EC 6.2.1.5). Catalysed by succinyl-CoA synthetase alpha subunit: M787_000775; succinyl-CoA synthetase beta subunit: M787_000780.
